Tricarboxylic acid cycle in Sediminibacillus albus

Class: Carbohydrate metabolism. Proteins placed by automatic annotation (unreviewed entries).

Sub-pathway: (S)-malate from fumarate
Step 1 of 1: fumarate hydratase (EC 4.2.1.2). Genes: fumC (SAMN05216243_1335, A0A1G8XGE4)
  (S)-malate = fumarate + H2O [RHEA:12460]

Sub-pathway: oxaloacetate from (S)-malate (quinone route)
Step 1 of 1: malate dehydrogenase (quinone) (EC 1.1.5.4). Genes: mqo (SAMN05216243_2339, A0A1G9A0R1)
  (S)-malate + a quinone = a quinol + oxaloacetate [RHEA:46012]

Sub-pathway: isocitrate from oxaloacetate
Step 1 of 2: citrate synthase (unknown stereospecificity) (EC 2.3.3.16); citrate (Si)-synthase (EC 2.3.3.1). Genes: SAMN05216243_3128 (A0A1G9BTW9)
  oxaloacetate + acetyl-CoA + H2O = citrate + CoA + H(+) [RHEA:16845]
Step 2 of 2: aconitate hydratase (EC 4.2.1.3). Genes: SAMN05216243_0120 (A0A1G8VHU7), SAMN05216243_0403 (A0A1G8VW93), SAMN05216243_1353 (A0A1G8XGU7)
  citrate = D-threo-isocitrate [RHEA:10336]

Sub-pathway: succinate from succinyl-CoA (ligase route)
Step 1 of 1: succinate--CoA ligase (ADP-forming) (EC 6.2.1.5); succinate--CoA ligase (GDP-forming) (EC 6.2.1.4). Genes: sucC (SAMN05216243_0530, A0A1G8W2Z1), sucD (SAMN05216243_0529, A0A1G8W370)
  succinate + ATP + CoA = succinyl-CoA + ADP + phosphate [RHEA:17661]
  GTP + succinate + CoA = succinyl-CoA + GDP + phosphate [RHEA:22120]
